# Protein modification > glycosylation > N-linked glycosylation > complex N-glycan maturation > N-acetylglucosamine transferase (GnT-I)

Organism: Triticum aestivum
Source: MapMan bin assignment (PLAZA 5.0)

Genes assigned to this bin (6):
- LOC123072464 (alpha-1,3-mannosyl-glycoprotein 2-beta-N-acetylglucosaminyltransferase)
- LOC123146386 (alpha-1,3-mannosyl-glycoprotein 2-beta-N-acetylglucosaminyltransferase)
- LOC123063454 (alpha-1,3-mannosyl-glycoprotein 2-beta-N-acetylglucosaminyltransferase)
- LOC123129239 (alpha-1,3-mannosyl-glycoprotein 2-beta-N-acetylglucosaminyltransferase)
- LOC123140150 (alpha-1,3-mannosyl-glycoprotein 2-beta-N-acetylglucosaminyltransferase)
- LOC123080684 (alpha-1,3-mannosyl-glycoprotein 2-beta-N-acetylglucosaminyltransferase)

Identifier: 18.1.1.6.5
Parent bin: Protein modification > glycosylation > N-linked glycosylation > complex N-glycan maturation
